# Fam24b
Organism: Mus musculus (translated from human by orthology)
Identifier: Q9DAL9
Protein name: Protein FAM24B

Regulation collected from pathway and interaction resources:
Ar (Androgen receptor) regulates transcription of Fam24b [HTRIdb; PMID 20610535]